Potri.019G073300 targets
Populus trichocarpa, PlantRegMap

Method: promoter motif matches that lie in conserved elements or pass the FunTFBS conservation filter

Targets with a functional binding site (FunTFBS) (372):
Potri.001G018500 Potri.001G019700 Potri.001G021400 Potri.001G037600 Potri.001G048300 Potri.001G053800 Potri.001G064800 Potri.001G064900 Potri.001G096200 Potri.001G115800 Potri.001G125800 Potri.001G130600 Potri.001G131100 Potri.001G132200 Potri.001G161000 Potri.001G167900 Potri.001G180400 Potri.001G182100 Potri.001G183300 Potri.001G186500 Potri.001G203500 Potri.001G212100 Potri.001G229800 Potri.001G250000 Potri.001G254800
Potri.001G258300 Potri.001G274700 Potri.001G287400 Potri.001G290800 Potri.001G304000 Potri.001G304200 Potri.001G304800 Potri.001G305200 Potri.001G316700 Potri.001G318000 Potri.001G325400 Potri.001G361600 Potri.001G367900 Potri.001G370900 Potri.001G393300 Potri.001G408000 Potri.001G429000 Potri.001G438800 Potri.001G448500 Potri.001G454600 Potri.001G465400 Potri.001G468200 Potri.001G468400 Potri.001G471000 Potri.002G007200
Potri.002G010800 Potri.002G013700 Potri.002G014400 Potri.002G018600 Potri.002G023000 Potri.002G030700 Potri.002G033300 Potri.002G043400 Potri.002G053200 Potri.002G066600 Potri.002G081300 Potri.002G086100 Potri.002G089600 Potri.002G104300 Potri.002G112100 Potri.002G122000 Potri.002G129400 Potri.002G145300 Potri.002G149000 Potri.002G156600 Potri.002G164900 Potri.002G167100 Potri.002G170600 Potri.002G182300 Potri.002G190600
Potri.002G196200 Potri.002G217800 Potri.002G219800 Potri.002G222900 Potri.002G224000 Potri.002G226900 Potri.002G227600 Potri.002G241700 Potri.002G244300 Potri.003G000900 Potri.003G031800 Potri.003G033100 Potri.003G049000 Potri.003G053300 Potri.003G059800 Potri.003G085900 Potri.003G090500 Potri.003G115900 Potri.003G126700 Potri.003G144000 Potri.003G145700 Potri.003G157600 Potri.003G175700 Potri.003G195300 Potri.003G196200
Potri.003G221200 Potri.004G015900 Potri.004G024700 Potri.004G026700 Potri.004G031900 Potri.004G041400 Potri.004G046100 Potri.004G046400 Potri.004G047600 Potri.004G054900 Potri.004G059500 Potri.004G075100 Potri.004G077100 Potri.004G086900 Potri.004G108200 Potri.004G116600 Potri.004G141400 Potri.004G147800 Potri.004G153600 Potri.004G154000 Potri.004G179700 Potri.004G197700 Potri.004G199300 Potri.004G208000 Potri.004G209600
Potri.004G209700 Potri.004G222100 Potri.004G235900 Potri.005G000700 Potri.005G007200 Potri.005G012400 Potri.005G022600 Potri.005G039300 Potri.005G050500 Potri.005G050600 Potri.005G058000 Potri.005G067100 Potri.005G077000 Potri.005G084000 Potri.005G121600 Potri.005G121700 Potri.005G124400 Potri.005G128000 Potri.005G137000 Potri.005G141200 Potri.005G157400 Potri.005G160500 Potri.005G160900 Potri.005G186700 Potri.005G191900
Potri.005G194200 Potri.005G218700 Potri.005G221600 Potri.005G221900 Potri.005G227700 Potri.005G235200 Potri.005G247700 Potri.006G006900 Potri.006G034100 Potri.006G041700 Potri.006G055100 Potri.006G068700 Potri.006G084000 Potri.006G087200 Potri.006G091500 Potri.006G110500 Potri.006G115700 Potri.006G117700 Potri.006G126100 Potri.006G132700 Potri.006G148200 Potri.006G164600 Potri.006G205600 Potri.006G206000 Potri.006G213800
Potri.006G247300 Potri.006G254800 Potri.006G272000 Potri.006G276700 Potri.007G001400 Potri.007G001500 Potri.007G015200 Potri.007G017800 Potri.007G027100 Potri.007G035200 Potri.007G042600 Potri.007G046500 Potri.007G087200 Potri.007G104700 Potri.007G109000 Potri.007G113200 Potri.007G117400 Potri.007G126500 Potri.007G128200 Potri.007G133400 Potri.007G136100 Potri.007G136300 Potri.007G147000 Potri.008G017400 Potri.008G018900
Potri.008G031100 Potri.008G037600 Potri.008G037800 Potri.008G038700 Potri.008G046700 Potri.008G047900 Potri.008G056000 Potri.008G062700 Potri.008G069100 Potri.008G101800 Potri.008G127800 Potri.008G137700 Potri.008G140800 Potri.008G152800 Potri.008G165700 Potri.008G172400 Potri.008G173200 Potri.008G210100 Potri.008G210300 Potri.008G211000 Potri.008G214900 Potri.008G217900 Potri.009G001000 Potri.009G045000 Potri.009G047100
Potri.009G055500 Potri.009G055600 Potri.009G064200 Potri.009G092900 Potri.009G099500 Potri.009G110900 Potri.009G115200 Potri.009G116200 Potri.009G131900 Potri.009G135500 Potri.009G140300 Potri.009G156500 Potri.010G009900 Potri.010G011800 Potri.010G014900 Potri.010G064800 Potri.010G072900 Potri.010G079000 Potri.010G115100 Potri.010G118000 Potri.010G136100 Potri.010G137700 Potri.010G148200 Potri.010G177800 Potri.010G180200
Potri.010G202600 Potri.010G204800 Potri.010G208500 Potri.010G214900 Potri.010G224700 Potri.010G227000 Potri.010G227300 Potri.010G230400 Potri.011G027100 Potri.011G052400 Potri.011G079600 Potri.011G112100 Potri.011G132400 Potri.011G142300 Potri.011G163400 Potri.011G166300 Potri.011G166400 Potri.011G169500 Potri.012G015400 Potri.012G038500 Potri.012G071900 Potri.012G084200 Potri.012G084300 Potri.012G094300 Potri.012G094500
Potri.012G129300 Potri.012G141500 Potri.013G006400 Potri.013G010700 Potri.013G011300 Potri.013G028900 Potri.013G032000 Potri.013G042900 Potri.013G049400 Potri.013G059200 Potri.013G067000 Potri.013G072200 Potri.013G073000 Potri.013G094300 Potri.013G099900 Potri.013G107300 Potri.013G131700 Potri.013G131800 Potri.013G151700 Potri.013G154100 Potri.013G161300 Potri.014G004700 Potri.014G010000 Potri.014G018800 Potri.014G031500
Potri.014G043800 Potri.014G051200 Potri.014G066900 Potri.014G086500 Potri.014G090700 Potri.014G094200 Potri.014G107000 Potri.014G115700 Potri.014G124800 Potri.014G140700 Potri.014G146600 Potri.014G158400 Potri.014G168100 Potri.014G182200 Potri.014G182700 Potri.014G184400 Potri.014G184600 Potri.015G027100 Potri.015G052500 Potri.015G061700 Potri.015G061800 Potri.015G069800 Potri.015G069900 Potri.015G071100 Potri.015G071600
Potri.015G087700 Potri.015G094000 Potri.015G129300 Potri.016G006400 Potri.016G011300 Potri.016G029100 Potri.016G042600 Potri.016G051500 Potri.016G062900 Potri.016G073400 Potri.016G099700 Potri.016G103300 Potri.016G111400 Potri.016G124000 Potri.017G074200 Potri.017G095100 Potri.017G108200 Potri.017G110400 Potri.017G113300 Potri.017G126100 Potri.017G154000 Potri.018G030000 Potri.018G046400 Potri.018G079800 Potri.018G084000
Potri.018G144800 Potri.019G008700 Potri.019G009300 Potri.019G033300 Potri.019G042300 Potri.019G072300 Potri.019G074600 Potri.019G074700 Potri.019G077200 Potri.019G089400 Potri.019G100300 Potri.019G103600 Potri.019G104300 Potri.019G132800 Potri.019G133200 Potri.T064100 Potri.T064700 Potri.T107800 Potri.T125200 Potri.T140000 Potri.T145200 Potri.T171000

Targets with a motif in a conserved element (566):
Potri.006G132500, Potri.019G123600, Potri.002G172300, Potri.012G139700, Potri.009G058200, Potri.001G281600, Potri.T082300, Potri.010G087500, Potri.019G114000, Potri.001G320500, Potri.001G430600, Potri.005G133100, Potri.006G188700, Potri.010G066800, Potri.006G108600, Potri.005G010300, Potri.005G208900, Potri.008G224400, Potri.002G035200, Potri.010G060300, Potri.004G128600, Potri.009G011800, Potri.018G023900, Potri.003G203100, Potri.001G245200,
Potri.008G009200, Potri.010G199600, Potri.005G132700, Potri.015G059600, Potri.017G137400, Potri.008G154300, Potri.009G092000, Potri.014G034600, Potri.014G123400, Potri.011G072000, Potri.005G093000, Potri.004G217900, Potri.006G052300, Potri.012G125300, Potri.001G009200, Potri.005G095000, Potri.014G185700, Potri.006G083200, Potri.001G156500, Potri.004G211100, Potri.001G256700, Potri.009G097200, Potri.001G263400, Potri.008G080900, Potri.001G258900,
Potri.003G116900, Potri.002G249700, Potri.001G252600, Potri.001G213700, Potri.T044400, Potri.001G022200, Potri.001G052500, Potri.017G059100, Potri.001G203800, Potri.002G254400, Potri.004G218800, Potri.007G122500, Potri.004G163100, Potri.011G068400, Potri.001G083900, Potri.001G109200, Potri.014G054700, Potri.002G199600, Potri.015G121500, Potri.011G164800, Potri.017G037500, Potri.019G028800, Potri.012G101200, Potri.T006600, Potri.003G037000,
Potri.008G203100, Potri.T151400, Potri.008G131600, Potri.008G014900, Potri.001G137700, Potri.002G084700, Potri.013G017900, Potri.005G223500, Potri.015G134100, Potri.013G059300, Potri.005G158600, Potri.012G023500, Potri.012G110400, Potri.004G233500, Potri.018G044200, Potri.006G229000, Potri.018G028700, Potri.012G031600, Potri.006G280200, Potri.019G111800, Potri.011G078200, Potri.T175600, Potri.019G098400, Potri.005G138100, Potri.017G023900,
Potri.001G135700, Potri.006G271400, Potri.001G409100, Potri.012G021900, Potri.T140900, Potri.001G276200, Potri.001G167800, Potri.013G023100, Potri.010G088300, Potri.016G091500, Potri.T031900, Potri.008G015400, Potri.003G136900, Potri.008G152100, Potri.001G007300, Potri.012G007400, Potri.010G117800, Potri.018G116400, Potri.002G094900, Potri.013G108200, Potri.009G166200, Potri.009G112300, Potri.010G047800, Potri.004G049400, Potri.010G218900,
Potri.019G086800, Potri.007G052200, Potri.008G103300, Potri.006G242200, Potri.003G090700, Potri.008G154200, Potri.002G077400, Potri.001G032700, Potri.015G008800, Potri.002G138500, Potri.005G165200, Potri.T139700, Potri.004G140600, Potri.013G103600, Potri.008G049100, Potri.005G112800, Potri.005G003400, Potri.013G035900, Potri.008G116000, Potri.012G127200, Potri.008G192700, Potri.015G002700, Potri.004G201200, Potri.012G130100, Potri.008G059200,
Potri.019G046400, Potri.003G040000, Potri.011G086800, Potri.006G095300, Potri.004G171800, Potri.007G133800, Potri.010G152500, Potri.003G091900, Potri.010G041400, Potri.001G142300, Potri.019G018500, Potri.001G035800, Potri.012G073800, Potri.018G083300, Potri.002G099200, Potri.004G062900, Potri.003G050900, Potri.015G037800, Potri.018G027100, Potri.010G233500, Potri.006G242600, Potri.017G001100, Potri.006G034500, Potri.005G162800, Potri.009G093400,
Potri.012G072000, Potri.008G207300, Potri.005G113600, Potri.012G128500, Potri.006G230800, Potri.003G048900, Potri.008G012300, Potri.009G050900, Potri.011G011100, Potri.015G046600, Potri.018G079400, Potri.017G133300, Potri.007G051800, Potri.008G014800, Potri.002G224400, Potri.003G156500, Potri.016G081300, Potri.002G081000, Potri.001G407100, Potri.002G258600, Potri.006G056800, Potri.008G161000, Potri.005G132900, Potri.009G149300, Potri.005G122600,
Potri.010G122600, Potri.018G101500, Potri.004G129900, Potri.007G093800, Potri.010G077900, Potri.002G104500, Potri.013G005700, Potri.017G037400, Potri.013G056600, Potri.014G114700, Potri.018G044900, Potri.001G257800, Potri.012G078200, Potri.001G042500, Potri.008G216600, Potri.006G253300, Potri.014G185400, Potri.010G054700, Potri.008G215600, Potri.008G208700, Potri.004G018000, Potri.011G015600, Potri.009G149400, Potri.011G108600, Potri.016G088800,
Potri.015G048000, Potri.004G166200, Potri.002G143600, Potri.004G216200, Potri.001G435900, Potri.006G118300, Potri.006G102700, Potri.017G018000, Potri.008G161200, Potri.003G158700, Potri.014G120600, Potri.009G110500, Potri.002G088600, Potri.001G269800, Potri.016G123800, Potri.T142300, Potri.019G095600, Potri.003G095200, Potri.018G055200, Potri.006G127700, Potri.018G025600, Potri.009G161900, Potri.008G185200, Potri.016G117200, Potri.005G201000,
Potri.009G034800, Potri.009G124700, Potri.001G188500, Potri.005G086000, Potri.009G062500, Potri.002G087200, Potri.012G084400, Potri.006G189900, Potri.001G405000, Potri.019G086900, Potri.T159800, Potri.014G105100, Potri.003G222700, Potri.013G034600, Potri.001G208700, Potri.008G126700, Potri.018G111400, Potri.T148100, Potri.T006700, Potri.005G167300, Potri.005G237100, Potri.007G132900, Potri.009G005700, Potri.008G224500, Potri.002G231300,
Potri.008G146800, Potri.010G184600, Potri.011G167700, Potri.006G254700, Potri.006G195000, Potri.008G179500, Potri.006G000500, Potri.018G098000, Potri.014G186600, Potri.008G077500, Potri.004G097800, Potri.010G086900, Potri.001G312900, Potri.001G456800, Potri.008G099500, Potri.003G179100, Potri.002G137600, Potri.006G130000, Potri.015G077600, Potri.007G137200, Potri.019G006500, Potri.013G039400, Potri.017G022800, Potri.005G254300, Potri.019G111900,
Potri.010G086800, Potri.001G348200, Potri.016G056200, Potri.010G158900, Potri.004G136400, Potri.011G066600, Potri.008G009800, Potri.004G132200, Potri.016G109800, Potri.018G139300, Potri.010G051200, Potri.008G031000, Potri.004G071100, Potri.003G135500, Potri.015G089000, Potri.001G191500, Potri.014G066200, Potri.010G083500, Potri.005G013000, Potri.001G104700, Potri.002G128100, Potri.014G126400, Potri.001G122100, Potri.008G159500, Potri.001G289900,
Potri.001G316000, Potri.001G136100, Potri.010G169100, Potri.006G073900, Potri.018G085900, Potri.003G155800, Potri.001G035300, Potri.009G120100, Potri.006G258800, Potri.013G148100, Potri.001G209800, Potri.018G081300, Potri.004G236600, Potri.014G124200, Potri.005G073500, Potri.005G057400, Potri.003G095100, Potri.006G084500, Potri.006G222600, Potri.006G067900, Potri.006G231300, Potri.011G053900, Potri.003G147900, Potri.001G001300, Potri.002G243300,
Potri.008G196000, Potri.005G132500, Potri.019G114200, Potri.006G052500, Potri.T003200, Potri.003G139200, Potri.005G157300, Potri.006G005800, Potri.015G004000, Potri.005G160200, Potri.001G256300, Potri.001G233100, Potri.006G104700, Potri.T161300, Potri.014G006400, Potri.001G202700, Potri.016G009200, Potri.006G139800, Potri.001G403400, Potri.009G093000, Potri.001G439100, Potri.013G118500, Potri.019G113600, Potri.009G031000, Potri.006G059000,
Potri.009G067200, Potri.001G313400, Potri.001G317300, Potri.014G148100, Potri.016G099000, Potri.003G122700, Potri.T140800, Potri.002G069200, Potri.010G230700, Potri.009G170100, Potri.010G219000, Potri.001G374200, Potri.003G194900, Potri.001G070500, Potri.006G055700, Potri.016G125900, Potri.018G031100, Potri.004G149400, Potri.012G104800, Potri.018G072900, Potri.014G085400, Potri.005G145500, Potri.001G203700, Potri.008G223900, Potri.018G072500,
Potri.004G129100, Potri.011G010500, Potri.004G206600, Potri.004G003100, Potri.008G056700, Potri.010G062400, Potri.010G057500, Potri.001G013300, Potri.018G139600, Potri.007G108100, Potri.019G058100, Potri.018G048700, Potri.003G199300, Potri.005G167900, Potri.001G276400, Potri.006G249100, Potri.004G058900, Potri.006G249000, Potri.005G062500, Potri.T063000, Potri.017G060500, Potri.004G220600, Potri.010G127700, Potri.011G168000, Potri.T135400,
Potri.010G246500, Potri.009G129900, Potri.017G095000, Potri.001G306100, Potri.009G071100, Potri.004G051000, Potri.016G095100, Potri.T141000, Potri.002G060600, Potri.012G116600, Potri.001G257000, Potri.001G205400, Potri.014G165600, Potri.006G044800, Potri.010G111500, Potri.014G049700, Potri.018G073700, Potri.015G138200, Potri.012G074400, Potri.001G182000, Potri.006G242900, Potri.010G051300, Potri.006G229400, Potri.002G198100, Potri.001G063100,
Potri.005G132300, Potri.009G084200, Potri.005G071900, Potri.014G072700, Potri.002G063000, Potri.005G110800, Potri.010G203300, Potri.010G056500, Potri.012G140800, Potri.010G197700, Potri.004G105300, Potri.009G076900, Potri.012G026400, Potri.006G091600, Potri.018G068100, Potri.005G049200, Potri.015G095700, Potri.018G140900, Potri.012G043700, Potri.018G138400, Potri.017G087300, Potri.003G083800, Potri.008G224600, Potri.015G121300, Potri.001G203300,
Potri.013G115500, Potri.010G096000, Potri.003G037300, Potri.008G108200, Potri.013G107400, Potri.008G172000, Potri.008G040600, Potri.002G122600, Potri.T122400, Potri.006G129800, Potri.001G052400, Potri.018G008000, Potri.006G023500, Potri.004G218600, Potri.001G410600, Potri.019G058900, Potri.012G080500, Potri.005G166100, Potri.009G005900, Potri.004G182900, Potri.011G074000, Potri.012G007600, Potri.019G087300, Potri.008G040200, Potri.017G076400,
Potri.006G231400, Potri.004G204300, Potri.010G244700, Potri.004G123900, Potri.001G351300, Potri.012G039300, Potri.011G047500, Potri.006G229300, Potri.012G092900, Potri.019G051900, Potri.012G053500, Potri.008G189700, Potri.008G175100, Potri.006G188900, Potri.001G110500, Potri.002G173400, Potri.007G110500, Potri.013G105600, Potri.014G124000, Potri.009G019900, Potri.017G036300, Potri.013G031800, Potri.003G043400, Potri.008G082000, Potri.001G291200,
Potri.017G030100, Potri.T140600, Potri.008G204300, Potri.004G111500, Potri.019G080900, Potri.006G049900, Potri.012G119500, Potri.001G146100, Potri.018G027000, Potri.011G032400, Potri.T165700, Potri.005G110300, Potri.008G077200, Potri.010G215800, Potri.002G068400, Potri.005G209000, Potri.013G160900, Potri.009G044100, Potri.006G122400, Potri.010G213600, Potri.007G101900, Potri.009G160200, Potri.017G117300, Potri.008G071100, Potri.003G134500,
Potri.010G006300, Potri.T141200, Potri.001G399600, Potri.016G121600, Potri.005G132800, Potri.001G022700, Potri.005G039500, Potri.012G033800, Potri.010G048600, Potri.008G185000, Potri.002G029100, Potri.012G041200, Potri.015G027600, Potri.019G097400, Potri.015G059800, Potri.T046300
